# Homologous recombination - Caldichromatium japonicum
KEGG pathway cjap03440
Organism: Caldichromatium japonicum (Prokaryotes > Bacteria > other Gammaproteobacteria > Caldichromatium)
Derived from the reference map by orthology, which does not show that the pathway is active here.
Class: Genetic Information Processing > Replication and repair

[Genes]
recJ (GWK36_08735): single-stranded-DNA-specific exonuclease RecJ [K07462; EC 3.1.-.-]
ssb (GWK36_12395): single-stranded DNA-binding protein [K03111]
recF (GWK36_00015): DNA replication and repair protein RecF [K03629]
recO (GWK36_02865): DNA repair protein RecO [K03584]
recR (GWK36_07385): recombination protein RecR [K06187]
recA (GWK36_06840): recombinase RecA [K03553]
polA (GWK36_02145): DNA polymerase I [K02335; EC 2.7.7.7]
ruvA (GWK36_10665): Holliday junction branch migration protein RuvA [K03550]
ruvB (GWK36_13840): Holliday junction branch migration DNA helicase RuvB [K03551; EC 5.6.2.4]
ruvC (GWK36_10670): crossover junction endodeoxyribonuclease RuvC [K01159; EC 3.1.21.10]
recG (GWK36_12555): ATP-dependent DNA helicase RecG [K03655; EC 5.6.2.4]
GWK36_10580: UvrD-helicase domain-containing protein [K03582; EC 3.1.11.5]
recC (GWK36_07110): exodeoxyribonuclease V subunit gamma [K03583; EC 3.1.11.5]
recD (GWK36_10585): exodeoxyribonuclease V subunit alpha [K03581; EC 3.1.11.5]
dnaE (GWK36_02730): DNA polymerase III subunit alpha [K02337; EC 2.7.7.7]
GWK36_00010: DNA polymerase III subunit beta [K02338; EC 2.7.7.7]
GWK36_07375: DNA polymerase III subunit gamma/tau [K02343; EC 2.7.7.7]
holA (GWK36_05455): DNA polymerase III subunit delta [K02340; EC 2.7.7.7]
holB (GWK36_08815): DNA polymerase III subunit delta' [K02341; EC 2.7.7.7]
GWK36_13460: 3'-5' exonuclease [K02342; EC 2.7.7.7]
dnaQ (GWK36_06020): DNA polymerase III subunit epsilon [K02342; EC 2.7.7.7]
GWK36_09740: DNA polymerase III subunit chi [K02339; EC 2.7.7.7]
GWK36_10480: primosomal protein N' [K04066; EC 5.6.2.4]
